# Nonribosomal peptide structures - Gibbsiella quercinecans
KEGG pathway gqu01054
Organism: Gibbsiella quercinecans (Prokaryotes > Bacteria > Enterobacteria > Gibbsiella)
Projected from a reference pathway through KEGG orthologs, so not all of it need apply to this organism.
Class: Metabolism > Metabolism of terpenoids and polyketides

## Genes
AWC35_03520: aspartate racemase [K01779; EC 5.1.1.13]

## Compounds on the reference map, across all species
L-Serine; Viomycin; Bleomycin B2; Microcystin LR; Gramicidin S; Pristinamycin IA; Mycosubtilin; Tyrocidine; Fengycin; Surfactin; Lichenysin D; Iturin A; Bacillomycin D; Syringomycin; Bacitracin A; Aminomalonyl-[acp]; Colibactin
